Pathway: Regulation of lipolysis in adipocytes - Phascolarctos cinereus (koala)
KEGG pathway pcw04923
Organism: Phascolarctos cinereus (koala) (Eukaryotes > Animals > Mammals > other Metatheria)
The steps and any description are KEGG's general ones. This genome's genes are matched to them by orthology.
Class: Organismal Systems > Endocrine system

Interactions and regulation (reference wiring, genes placed by orthology)
Corticosterone indirectly induces expression of PNPLA2.
PNPLA2 binds ABHD5.
TSHB/CGA activates TSHR.
TSHR activates GNAS.
GNAS activates ADCY1 group (ADCY1, ADCY2, ADCY3, ADCY4, ADCY5, ADCY6, ADCY7, ADCY8, ADCY9).
ADCY1 group activates 3',5'-Cyclic AMP.
3',5'-Cyclic AMP activates PRKACB/PRKACA/110199822 [PKA].
PRKACB/PRKACA/110199822 [PKA] activates PLIN1 and LIPE by phosphorylation.
L-Adrenaline activates ADRB1/ADRB2/ADRB3.
ADRB1/ADRB2/ADRB3 activates GNAS.
L-Noradrenaline activates ADRB1/ADRB2/ADRB3.
CIDEC binds PLIN1.
110214687 [FABP4] binds Fatty acid.
NPPA activates NPR1.
NPR1 activates 3',5'-Cyclic GMP.
3',5'-Cyclic GMP activates PRKG1/PRKG2.
PRKG1/PRKG2 activates PLIN1 and LIPE by phosphorylation.
INS activates INSR.
INSR activates IRS1/IRS4/IRS2.
INSR indirectly activates 110195469 [PLA2G16].
INSR indirectly represses expression of PNPLA2.
110195469 [PLA2G16] activates Arachidonate.
IRS1/IRS4/IRS2 activates PIK3CD group (PIK3CD, PIK3CA, PIK3CB, PIK3R3, PIK3R1, PIK3R2).
PIK3CD group indirectly activates AKT2/AKT1/AKT3.
AKT2/AKT1/AKT3 activates PDE3B.
Adenosine activates ADORA1.
ADORA1 activates GNAI1/GNAI2/GNAI3.
GNAI1/GNAI2/GNAI3 inhibits ADCY1 group.
Prostaglandin E2 activates PTGER3.
PTGER3 activates GNAI1/GNAI2/GNAI3.
NPY activates NPY1R.
NPY1R activates GNAI1/GNAI2/GNAI3.

Genes
110194982: prostaglandin G/H synthase 1-like [K00509; EC 1.14.99.1]
110194994: prostaglandin G/H synthase 1-like [K00509; EC 1.14.99.1]
PIK3CD (110199476): phosphatidylinositol 4,5-bisphosphate 3-kinase catalytic subunit delta isoform [K00922; EC 2.7.1.153]
PIK3CA (110204454): phosphatidylinositol 4,5-bisphosphate 3-kinase catalytic subunit alpha isoform [K00922; EC 2.7.1.153]
PIK3CB (110208219): phosphatidylinositol 4,5-bisphosphate 3-kinase catalytic subunit beta isoform isoform X1 [K00922; EC 2.7.1.153]
MGLL (110204935): acylglycerol lipase [K01054; EC 3.1.1.23]
PIK3R3 (110209293): phosphatidylinositol 3-kinase regulatory subunit gamma [K02649]
PIK3R1 (110216530): phosphatidylinositol 3-kinase regulatory subunit alpha isoform X1 [K02649]
PIK3R2 (110223395): phosphatidylinositol 3-kinase regulatory subunit beta [K02649]
ADRB1 (110209527): beta-1 adrenergic receptor isoform X1 [K04141]
ADRB2 (110196049): beta-2 adrenergic receptor [K04142]
ADRB3 (110207591): beta-3 adrenergic receptor isoform X1 [K04143]
NPY1R (110196449): neuropeptide Y receptor type 1 [K04204]
TSHR (110200916): LOW QUALITY PROTEIN: thyrotropin receptor [K04249]
PTGER3 (110212872): prostaglandin E2 receptor EP3 subtype isoform X1 [K04260]
ADORA1 (110219653): adenosine receptor A1 [K04265]
110199822: cAMP-dependent protein kinase catalytic subunit alpha [K04345; EC 2.7.11.11]
PRKACB (110209926): cAMP-dependent protein kinase catalytic subunit beta [K04345; EC 2.7.11.11]
PRKACA (110214178): cAMP-dependent protein kinase catalytic subunit alpha isoform X1 [K04345; EC 2.7.11.11]
AKT2 (110202713): RAC-beta serine/threonine-protein kinase [K04456; EC 2.7.11.1]
AKT1 (110203042): LOW QUALITY PROTEIN: RAC-alpha serine/threonine-protein kinase [K04456; EC 2.7.11.1]
AKT3 (110205475): RAC-gamma serine/threonine-protein kinase isoform X1 [K04456; EC 2.7.11.1]
INS (110197190): insulin [K04526]
INSR (110203364): insulin receptor isoform X1 [K04527; EC 2.7.10.1]
GNAI1 (110206959): guanine nucleotide-binding protein G(i) subunit alpha-1 [K04630]
GNAI2 (110216929): guanine nucleotide-binding protein G(i) subunit alpha-2 [K04630]
GNAI3 (110218213): guanine nucleotide-binding protein G(k) subunit alpha isoform X1 [K04630]
GNAS (110205152): guanine nucleotide-binding protein G(s) subunit alpha [K04632]
NPY (110212988): pro-neuropeptide Y [K05232]
TSHB (110216823): thyrotropin subunit beta [K05251]
IRS4 (110194742): insulin receptor substrate 2 [K07187]
IRS2 (110196696): insulin receptor substrate 2 [K07187]
LIPE (110219706): hormone-sensitive lipase [K07188; EC 3.1.1.79]
PRKG1 (110199927): cGMP-dependent protein kinase 1 [K07376; EC 2.7.11.12]
ADCY1 (110197533): adenylate cyclase type 1 [K08041; EC 4.6.1.1]
ADCY2 (110220436): adenylate cyclase type 2 [K08042; EC 4.6.1.1]
ADCY3 (110206523): LOW QUALITY PROTEIN: adenylate cyclase type 3 [K08043; EC 4.6.1.1]
ADCY4 (110197384): adenylate cyclase type 4 isoform X1 [K08044; EC 4.6.1.1]
ADCY5 (110208122): LOW QUALITY PROTEIN: adenylate cyclase type 5 [K08045; EC 4.6.1.1]
ADCY6 (110201474): LOW QUALITY PROTEIN: adenylate cyclase type 6 [K08046; EC 4.6.1.1]
ADCY7 (110207473): adenylate cyclase type 7 isoform X1 [K08047; EC 4.6.1.1]
ADCY8 (110216073): LOW QUALITY PROTEIN: adenylate cyclase type 8 [K08048; EC 4.6.1.1]
ADCY9 (110214660): LOW QUALITY PROTEIN: adenylate cyclase type 9 [K08049; EC 4.6.1.1]
CGA (110200891): glycoprotein hormones alpha chain [K08522]
110214687: fatty acid-binding protein 4, adipocyte [K08753]
PLIN1 (110193349): perilipin-1 [K08768]
AQP7 (110204614): aquaporin-7-like [K08771]
110207889: aquaporin-7-like isoform X1 [K08771]
PTGS2 (110206875): prostaglandin G/H synthase 2 [K11987; EC 1.14.99.1]
NPR1 (110211999): atrial natriuretic peptide receptor 1 [K12323; EC 4.6.1.2]
NPPA (110197963): natriuretic peptides A isoform X1 [K12334]
PDE3B (110220994): cGMP-inhibited 3',5'-cyclic phosphodiesterase B isoform X1 [K13296; EC 3.1.4.17]
ABHD5 (110213062): abhydrolase domain-containing protein 5 [K13699; EC 2.3.1.51]
IRS1 (110200253): insulin receptor substrate 1 [K16172]
PNPLA2 (110202950): patatin-like phospholipase domain-containing protein 2 [K16816; EC 3.1.1.3]
110195469: HRAS-like suppressor 3 [K16817; EC 3.1.1.32, 3.1.1.4]
PRKG2 (110209720): cGMP-dependent protein kinase 2 [K19477; EC 2.7.11.12]
CIDEC (110205015): cell death activator CIDE-C [K25878]
